Propanoate degradation in Neisseria brasiliensis

Class: Organic acid metabolism. Proteins placed by automatic annotation (unreviewed entries).

Member: aconitate hydratase (EC 4.2.1.3); 2-methylisocitrate dehydratase (EC 4.2.1.99). Genes: acnB (GJU80_10265, A0A7X2KYM9)
  citrate = D-threo-isocitrate [RHEA:10336]
  (2S,3R)-3-hydroxybutane-1,2,3-tricarboxylate = 2-methyl-cis-aconitate + H2O [RHEA:17941]
Member: methylisocitrate lyase (EC 4.1.3.30). Genes: prpB (GJU80_09150, A0A5Q3S5M5)
  (2S,3R)-3-hydroxybutane-1,2,3-tricarboxylate = pyruvate + succinate [RHEA:16809]
